Organism: Sharpea azabuensis. Proteins placed by automatic annotation (unreviewed entries).

Sub-pathway: chorismate from D-erythrose 4-phosphate and phosphoenolpyruvate
Step 1 of 7: 3-deoxy-7-phosphoheptulonate synthase (EC 2.5.1.54). Genes: SAMN04487834_101045 (A0A1H6RTW9)
  D-erythrose 4-phosphate + phosphoenolpyruvate + H2O = 7-phospho-2-dehydro-3-deoxy-D-arabino-heptonate + phosphate [RHEA:14717]
Step 2 of 7: 3-dehydroquinate synthase (EC 4.2.3.4). Genes: aroB (SAMN04487834_105216, A0A1H6W017)
  7-phospho-2-dehydro-3-deoxy-D-arabino-heptonate = 3-dehydroquinate + phosphate [RHEA:21968]
Step 3 of 7: 3-dehydroquinate dehydratase (EC 4.2.1.10). Genes: aroD (SAMN04487834_100566, A0A1H6R061)
  3-dehydroquinate = 3-dehydroshikimate + H2O [RHEA:21096]
Step 4 of 7: shikimate dehydrogenase (NADP(+)) (EC 1.1.1.25); quinate/shikimate dehydrogenase [NAD(P)(+)] (EC 1.1.1.282); quinate/shikimate dehydrogenase (NAD(+)) (EC 1.1.1.24). Genes: aroE (SAMN04487834_100248, A0A1H6Q6C3)
  shikimate + NADP(+) = 3-dehydroshikimate + NADPH + H(+) [RHEA:17737]
  L-quinate + NAD(+) = 3-dehydroquinate + NADH + H(+) [RHEA:22364]
  shikimate + NAD(+) = 3-dehydroshikimate + NADH + H(+) [RHEA:17741]
Step 5 of 7: shikimate kinase (EC 2.7.1.71). Genes: aroK (SAMN04487834_105212, A0A1H6W433)
  shikimate + ATP = 3-phosphoshikimate + ADP + H(+) [RHEA:13121]
Step 6 of 7: 3-phosphoshikimate 1-carboxyvinyltransferase (EC 2.5.1.19). Genes: aroA (SAMN04487834_105215, A0A1H6VRV4)
  3-phosphoshikimate + phosphoenolpyruvate = 5-O-(1-carboxyvinyl)-3-phosphoshikimate + phosphate [RHEA:21256]
Step 7 of 7: chorismate synthase (EC 4.2.3.5). Genes: aroC (SAMN04487834_105214, A0A1H6W3E3)
  5-O-(1-carboxyvinyl)-3-phosphoshikimate = chorismate + phosphate [RHEA:21020]

Pathway: chorismate biosynthesis (metabolic intermediate biosynthesis) in Sharpea azabuensis.
